ADP-L-glycero-beta-D-manno-heptose biosynthesis in Acetobacter syzygii

Class: Nucleotide-sugar biosynthesis. Proteins placed by automatic annotation (unreviewed entries).

Sub-pathway: ADP-L-glycero-beta-D-manno-heptose from D-glycero-beta-D-manno-heptose 7-phosphate
Step 1 of 4: D-glycero-beta-D-manno-heptose-7-phosphate kinase (EC 2.7.1.167); D-glycero-beta-D-manno-heptose 1-phosphate adenylyltransferase (EC 2.7.7.70). Genes: hldE (B9K05_08385, A0A270BL73)
  D-glycero-beta-D-manno-heptose 7-phosphate + ATP = D-glycero-beta-D-manno-heptose 1,7-bisphosphate + ADP + H(+) [RHEA:27473]
  D-glycero-beta-D-manno-heptose 1-phosphate + ATP + H(+) = ADP-D-glycero-beta-D-manno-heptose + diphosphate [RHEA:27465]
Step 4 of 4: ADP-glyceromanno-heptose 6-epimerase (EC 5.1.3.20). Genes: hldD (B9K05_08390, A0A270BL45)
  ADP-D-glycero-beta-D-manno-heptose = ADP-L-glycero-beta-D-manno-heptose [RHEA:17577]
